Siroheme biosynthesis in Dendrosporobacter quercicolus

Class: Porphyrin-containing compound metabolism. Proteins placed by automatic annotation (unreviewed entries).

Sub-pathway: sirohydrochlorin from precorrin-2
Step 1 of 1: precorrin-2 dehydrogenase (EC 1.3.1.76). Genes: SAMN04488502_10516 (A0A1G9TLC0)
  precorrin-2 + NAD(+) = sirohydrochlorin + NADH + 2 H(+) [RHEA:15613]
